Adenosylcobalamin biosynthesis in Dickeya aquatica

Class: Cofactor biosynthesis. Proteins placed by automatic annotation (unreviewed entries).

Sub-pathway: adenosylcobalamin from cob(II)yrinate a,c-diamide
Step 2 of 7: corrinoid adenosyltransferase (EC 2.5.1.17). Genes: btuR (DAQ1742_02223, A0A375AAY1)
  2 cob(II)yrinate a,c diamide + reduced [electron-transfer flavoprotein] + 2 ATP = 2 adenosylcob(III)yrinate a,c-diamide + 2 triphosphate + oxidized [electron-transfer flavoprotein] + 3 H(+) [RHEA:11528]
  2 cob(II)alamin + reduced [electron-transfer flavoprotein] + 2 ATP = 2 adenosylcob(III)alamin + 2 triphosphate + oxidized [electron-transfer flavoprotein] + 3 H(+) [RHEA:28671]

Sub-pathway: precorrin-2 from uroporphyrinogen III
Step 1 of 1: uroporphyrinogen-III C-methyltransferase (EC 2.1.1.107); precorrin-2 dehydrogenase (EC 1.3.1.76); sirohydrochlorin ferrochelatase (EC 4.99.1.4). Genes: cysG (DAQ1742_03534, A0A375AE11)
  uroporphyrinogen III + 2 S-adenosyl-L-methionine = precorrin-2 + 2 S-adenosyl-L-homocysteine + H(+) [RHEA:32459]
  precorrin-2 + NAD(+) = sirohydrochlorin + NADH + 2 H(+) [RHEA:15613]
  siroheme + 2 H(+) = sirohydrochlorin + Fe(2+) [RHEA:24360]
